EMBL GEMs Microbacteriaceae bacterium Alg239 V181: Nucleotide Salvage Pathway
Organism: Microbacteriaceae bacterium Alg239 V181
87 reactions and 55 genes.
The model file names no subsystems; reactions are grouped by the subsystem or pathway that their identifiers have in BiGG, VMH, KEGG or MetaCyc, so a group may be only a fragment of its pathway.

- Adenosine + H+ + H2O → Inosine + Ammonium in the cytosol. Adenosine deaminase (EC 3.5.4.4), encoded by WP_071044356.1 or WP_071044696.1 or WP_071045115.1 or WP_071045651.1.
- H2O + Inosine → Hypoxanthine + D-Ribose in the cytosol. Inosine hydrolase (EC 3.2.2.8), encoded by WP_071045258.1.
- H2O + Hypoxanthine + NAD+ → H+ + NADH + Xanthine in the cytosol. Hypoxanthine dehydrogenase (EC 1.17.1.4), encoded by WP_071044318.1.
- Phosphate + Xanthosine ⇌ Alpha-D-Ribose 1-phosphate + Xanthine in the cytosol. Purine-nucleoside phosphorylase (Xanthosine) (EC 2.4.2.1), encoded by WP_071044704.1.
- Adenosine + Phosphate ⇌ Adenine + Alpha-D-Ribose 1-phosphate in the cytosol. Purine-nucleoside phosphorylase (Adenosine) (EC 2.4.2.1), encoded by WP_071044704.1.
- Adenine + H+ + H2O → Hypoxanthine + Ammonium in the cytosol. Adenine deaminase (EC 3.5.4.2), encoded by WP_071045116.1.
- Hypoxanthine + 5-Phospho-alpha-D-ribose 1-diphosphate → IMP + Diphosphate in the cytosol. Hypoxanthine phosphoribosyltransferase (Hypoxanthine) (EC 2.4.2.8), encoded by WP_071043972.1 or WP_071045134.1 or WP_071045346.1.
- Inosine + Phosphate ⇌ Hypoxanthine + Alpha-D-Ribose 1-phosphate in the cytosol. Purine-nucleoside phosphorylase (Inosine) (EC 2.4.2.15), encoded by WP_071044704.1.
- Deoxyinosine + Phosphate ⇌ 2-Deoxy-D-ribose 1-phosphate + Hypoxanthine in the cytosol. Purine-nucleoside phosphorylase (Deoxyinosine) (EC 2.4.2.4), encoded by WP_071044704.1.
- Deoxyadenosine + Phosphate ⇌ 2-Deoxy-D-ribose 1-phosphate + Adenine in the cytosol. Purine-nucleoside phosphorylase (Deoxyadenosine) (EC 2.4.2.1), encoded by WP_071044704.1.
- Deoxyguanosine + Phosphate ⇌ 2-Deoxy-D-ribose 1-phosphate + Guanine in the cytosol. Purine-nucleoside phosphorylase (Deoxyguanosine) (EC 2.4.2.4), encoded by WP_071044704.1.
- Phosphate + Thymidine ⇌ 2-Deoxy-D-ribose 1-phosphate + Thymine in the cytosol. Thymidine phosphorylase (EC 2.4.2.4), encoded by WP_071044695.1.
- Guanine + 5-Phospho-alpha-D-ribose 1-diphosphate → GMP + Diphosphate in the cytosol. Guanine phosphoribosyltransferase (EC 2.4.2.8), encoded by WP_071044278.1 or WP_071045134.1 or WP_071045346.1.
- ATP + GMP ⇌ ADP + GDP in the cytosol. Guanylate kinase (GMP:ATP) (EC 2.7.4.8), encoded by WP_071043501.1.
- Guanosine + Phosphate ⇌ Guanine + Alpha-D-Ribose 1-phosphate in the cytosol. Purine-nucleoside phosphorylase (Guanosine) (EC 2.4.2.15), encoded by WP_071044704.1.
- Phosphate + Uridine ⇌ Alpha-D-Ribose 1-phosphate + Uracil in the cytosol. Pyrimidine-nucleoside phosphorylase (uracil) (EC 2.4.2.3), encoded by WP_071044317.1.
- 5-Phospho-alpha-D-ribose 1-diphosphate + Uracil → Diphosphate + UMP in the cytosol. Uracil phosphoribosyltransferase (EC 2.4.2.9), encoded by WP_071043494.1 or WP_071043947.1.
- ATP + UMP ⇌ ADP + UDP in the cytosol. UMP kinase (EC 2.7.4.4), encoded by WP_071043235.1 or WP_083336399.1.
- Adenine + 5-Phospho-alpha-D-ribose 1-diphosphate → AMP + Diphosphate in the cytosol. Adenine phosphoribosyltransferase (EC 2.4.2.8), encoded by WP_071043972.1 or WP_071044278.1.
- H2O + NAD+ + Xanthine → H+ + NADH + Urate in the cytosol. Xanthine dehydrogenase (EC 1.17.1.4), encoded by WP_071044318.1 or WP_071044654.1.
- 5-Phospho-alpha-D-ribose 1-diphosphate + Xanthine → Diphosphate + Xanthosine 5'-phosphate in the cytosol. Xanthine phosphoribosyltransferase (EC 2.4.2.8), encoded by WP_071043972.1 or WP_071045346.1.
- AMP + ATP ⇌ 2 ADP in the cytosol. Adenylate kinase (EC 2.7.4.3), encoded by WP_071044932.1.
- AMP + GTP ⇌ ADP + GDP in the cytosol. Adentylate kinase (GTP) (EC 2.7.4.4), encoded by WP_071044932.1.
- ATP → CAMP + Diphosphate in the cytosol. Adenylate cyclase (EC 4.6.1.1), encoded by WP_071044233.1.
- CAMP + H2O → AMP + H+ in the cytosol. 3',5'-cyclic-nucleotide phosphodiesterase (EC 3.1.4.53), encoded by WP_071043341.1.
- Adenosine + ATP → ADP + AMP + H+ in the cytosol. Adenosine kinase (EC 2.7.1.74), encoded by WP_083336482.1.
- ADPribose + H2O → AMP + 2 H+ + Alpha-D-Ribose 5-phosphate in the cytosol. ADPribose diphosphatase (EC 3.6.1.13), encoded by WP_071043660.1 or WP_071043718.1 or WP_071044223.1 or WP_071044395.1 or WP_083336351.1.
- 2 ATP + H+ → P1,P4-Bis(5'-adenosyl) tetraphosphate + Diphosphate in the cytosol. Ap4A synthetase (EC 2.7.7), encoded by WP_071045125.1.
- P1,P4-Bis(5'-adenosyl) tetraphosphate + H2O → 2 ADP + 2 H+ in the cytosol. Ap4A hydrolase (EC 3.6.1.41), no gene assigned.
- ATP + H+ + H2O → ITP + Ammonium in the cytosol. ATP amine hydrolysis (spontaneous) (EC 3.5.4.18), spontaneous (no gene).
- AMP + ITP ⇌ ADP + IDP in the cytosol. Adentylate kinase (ITP), encoded by WP_071044932.1.
- H2O + ITP → H+ + IDP + Phosphate in the cytosol. Nucleoside-triphosphatase (ITP) (EC 3.6.1.5), encoded by WP_071045360.1.
- H2O + ITP → H+ + IMP + Diphosphate in the cytosol. Nucleoside triphosphate pyrophosphorylase (itp) (EC 3.6.1.8), encoded by WP_071042979.1 or WP_071043350.1.
- Cytosine + H+ + H2O → Ammonium + Uracil in the cytosol. Cytosine deaminase (EC 3.5.4.1), encoded by WP_071044099.1 or WP_083336500.1.
- Cytidine + H+ + H2O → Ammonium + Uridine in the cytosol. Cytidine deaminase (EC 3.5.4.5), encoded by WP_071044694.1.
- ATP + CMP ⇌ ADP + CDP in the cytosol. Cytidylate kinase (CMP) (EC 2.7.4.25), encoded by WP_083336399.1.
- ATP + CDP ⇌ ADP + CTP in the cytosol. Nucleoside-diphosphate kinase (ATP:CDP) (EC 2.7.4.6), encoded by WP_071043319.1.
- CTP + H2O → CDP + H+ + Phosphate in the cytosol. Nucleoside-triphosphatase (CTP) (EC 3.6.1.5), encoded by WP_071045360.1.
- CDP + Reduced thioredoxin → DCDP + H2O + Oxidized thioredoxin in the cytosol. Ribonucleoside-diphosphate reductase (CDP) (EC 1.17.4.1), encoded by WP_071044208.1 or (WP_071044532.1 and WP_071044533.1).
- ATP + DCMP ⇌ ADP + DCDP in the cytosol. Cytidylate kinase (dCMP) (EC 2.7.4.25), encoded by WP_083336399.1.
- ATP + DCDP ⇌ ADP + DCTP in the cytosol. Nucleoside-diphosphate kinase (ATP:dCDP) (EC 2.7.4.6), encoded by WP_071043319.1.
- DCTP + H+ + H2O → DUTP + Ammonium in the cytosol. DCTP deaminase (EC 3.5.4.13), encoded by WP_071045473.1.
- DUTP + H2O → DUMP + H+ + Diphosphate in the cytosol. DUTP diphosphatase (EC 3.6.1.23), encoded by WP_071044223.1 or WP_083336379.1.
- ATP + DUMP ⇌ ADP + DUDP in the cytosol. Uridylate kinase (dUMP) (EC 2.7.4.9), encoded by WP_071044425.1.
- ATP + DUDP ⇌ ADP + DUTP in the cytosol. Nucleoside-diphosphate kinase (ATP:dUDP) (EC 2.7.4.6), encoded by WP_071043319.1.
- DCTP + H2O → DCMP + H+ + Diphosphate in the cytosol. Nucleoside triphosphate pyrophosphorylase (dctp) (EC 3.6.1.65), encoded by WP_071043350.1 or WP_071044223.1 or WP_071044395.1.
- CTP + H2O → CMP + H+ + Diphosphate in the cytosol. Nucleoside triphosphate pyrophosphorylase (ctp) (EC 3.6.1.8), encoded by WP_071043350.1 or WP_071044395.1.
- 2 GTP → 2 Diphosphate + Cyclic diguanosine monophosphate in the cytosol. Diguanylate cyclase, encoded by WP_042538358.1 or WP_071042883.1 or WP_071045374.1 or WP_071045894.1 or WP_071045895.1 or WP_083336653.1.
- GTP + 2 H2O → GMP + 2 H+ + 2 Phosphate in the cytosol. GTP diphosphohydrolase (EC 3.6.1.5), encoded by WP_071043475.1.
- GTP + H+ + H2O → Ammonium + XTP in the cytosol. GTP amine hydrolysis (spontaneous), spontaneous (no gene).
- H2O + XTP → H+ + Diphosphate + Xanthosine 5'-phosphate in the cytosol. Nucleoside triphosphate pyrophosphorylase (xtp) (EC 3.6.1.66), encoded by WP_071042979.1.
- GTP → 3',5'-Cyclic GMP + Diphosphate in the cytosol. Guanylate cyclase (EC 4.6.1.2), encoded by WP_071044233.1.
- 3',5'-Cyclic GMP + H2O → GMP + H+ in the cytosol. 3',5'-cyclic-nucleotide phosphodiesterase (EC 3.1.4.35), encoded by WP_071043341.1.
- H2O + 5-Phosphoguanylyl(3->5)guanosine → 2 GMP + H+ in the cytosol. Linear diguanylate phosphodiesterase, no gene assigned.
- ATP + GDP ⇌ ADP + GTP in the cytosol. Nucleoside-diphosphate kinase (ATP:GDP) (EC 2.7.4.6), encoded by WP_071043319.1.
- ATP + UDP ⇌ ADP + UTP in the cytosol. Nucleoside-diphosphate kinase (ATP:UDP) (EC 2.7.4.6), encoded by WP_071043319.1.
- H2O + UTP → H+ + Diphosphate + UMP in the cytosol. Nucleoside triphosphate pyrophosphorylase (utp) (EC 3.6.1.8), encoded by WP_071043350.1.
- UTP + Flavodoxin (reduced) - obsolete → DUTP + H2O + Flavodoxin (oxidized) - obsolete in the cytosol. Ribonucleoside-triphosphate reductase (UTP) (flavodoxin), no gene assigned.
- ATP + H+ + Nicotinate D-ribonucleotide ⇌ Deamino-NAD+ + Diphosphate in the cytosol. Nicotinate-nucleotide adenylyltransferase (EC 2.7.7.18), encoded by WP_071043329.1.
- H2O + Xanthosine 5'-phosphate → Phosphate + Xanthosine in the periplasm. 5'-nucleotidase (XMP) (EC 3.1.3.5), encoded by WP_071045986.1.
- H2O + IMP → Inosine + Phosphate in the periplasm. 5'-nucleotidase (IMP) (EC 3.1.3.5), encoded by WP_071045986.1.
- H2O + UMP → Phosphate + Uridine in the periplasm. 5'-nucleotidase (UMP) (EC 3.1.3.5), encoded by WP_071045986.1.
- DCMP + H2O → Deoxycytidine + Phosphate in the periplasm. 5'-nucleotidase (dCMP) (EC 3.1.3.89), encoded by WP_071045986.1.
- CMP + H2O → Cytidine + Phosphate in the periplasm. 5'-nucleotidase (CMP) (EC 3.1.3.91), encoded by WP_071045986.1.
- GTP + H2O → GDP + H+ + Phosphate in the cytosol. Nucleoside-triphosphatase (GTP) (EC 3.6.5.6), encoded by WP_071045360.1.
- GTP + H2O → GMP + H+ + Diphosphate in the cytosol. Nucleoside triphosphate pyrophosphorylase (gtp) (EC 3.6.1.8), encoded by WP_071043350.1.
- ATP + H2O → AMP + H+ + Diphosphate in the cytosol. Nucleoside triphosphate pyrophosphorylase (atp) (EC 3.6.1.8), encoded by WP_071043350.1.
- GTP + H2O → Guanosine + Inorganic triphosphate in the cytosol. Nucleoside triphosphate tripolyhydrolase, encoded by WP_071045830.1.
- ADP + Reduced thioredoxin → DADP + H2O + Oxidized thioredoxin in the cytosol. Ribonucleoside-diphosphate reductase (ADP) (EC 1.17.4.1), encoded by WP_071044208.1.
- ATP + DAMP ⇌ ADP + DADP in the cytosol. Deoxyadenylate kinase (EC 2.7.4.3), encoded by WP_071044205.1.
- ATP + DADP ⇌ ADP + DATP in the cytosol. Nucleoside-diphosphate kinase (ATP:dADP) (EC 2.7.4.6), encoded by WP_071043319.1.
- DATP + H+ + H2O → DITP + Ammonium in the cytosol. DATP amine hydrolysis (spontaneous), spontaneous (no gene).
- DITP + H2O → DIMP + H+ + Diphosphate in the cytosol. Nucleoside triphosphate pyrophosphorylase (ditp) (EC 3.6.1.66), encoded by WP_071042979.1 or WP_071043350.1.
- DIMP + H2O → Deoxyinosine + Phosphate in the cytosol. 5'-nucleotidase (dIMP), no gene assigned.
- DATP + H2O → DAMP + H+ + Diphosphate in the cytosol. Nucleoside triphosphate pyrophosphorylase (datp) (EC 3.6.1.19), encoded by WP_071043350.1.
- DAMP + H2O → Deoxyadenosine + Phosphate in the cytosol. 5'-nucleotidase (dAMP) (EC 3.1.3.89), no gene assigned.
- Deoxyadenosine + H+ + H2O → Deoxyinosine + Ammonium in the cytosol. Deoxyadenosine deaminase (EC 3.5.4.4), encoded by WP_071044356.1 or WP_071045115.1 or WP_071045651.1.
- GDP + Reduced thioredoxin → DGDP + H2O + Oxidized thioredoxin in the cytosol. Ribonucleoside-diphosphate reductase (GDP) (EC 1.17.4.1), encoded by WP_071044208.1 or (WP_071044532.1 and WP_071044533.1).
- ATP + DGMP ⇌ ADP + DGDP in the cytosol. Deoxyguanylate kinase (dGMP:ATP) (EC 2.7.4.8), encoded by WP_071043501.1.
- ATP + DGDP ⇌ ADP + DGTP in the cytosol. Nucleoside-diphosphate kinase (ATP:dGDP) (EC 2.7.4.6), encoded by WP_071043319.1.
- DGTP + H2O → DGMP + H+ + Diphosphate in the cytosol. Nucleoside triphosphate pyrophosphorylase (dgtp) (EC 3.6.1.19), encoded by WP_071043350.1.
- DGTP + H2O → Deoxyguanosine + Inorganic triphosphate in the cytosol. Nucleoside triphosphate tripolyhydrolase (EC 3.1.5.1), encoded by WP_071045830.1.
- Reduced thioredoxin + UDP → DUDP + H2O + Oxidized thioredoxin in the cytosol. Ribonucleoside-diphosphate reductase (UDP) (EC 1.17.4.1), encoded by WP_071044208.1.
- ATP + Thymidine → ADP + DTMP + H+ in the cytosol. Thymidine kinase (ATP:thymidine) (EC 2.7.1.21), encoded by WP_071044411.1.
- ATP + DTMP ⇌ ADP + DTDP in the cytosol. DTMP kinase (EC 2.7.4.9), encoded by WP_071044425.1.
- ATP + DTDP ⇌ ADP + DTTP in the cytosol. Nucleoside-diphosphate kinase (ATP:dTDP) (EC 2.7.4.6), encoded by WP_071043319.1.
- DTTP + H2O → DTMP + H+ + Diphosphate in the cytosol. Nucleoside triphosphate pyrophosphorylase (dttp) (EC 3.6.1.19), encoded by WP_071043350.1 or WP_071044223.1.